A KEGG organism pathway
Organism: Corynebacterium coyleae (Prokaryotes > Bacteria > Actinomycetota > Corynebacterium)
Genes are placed on KEGG's reference pathway by orthology. The organism may not use every step.

Genes
- wecA (CCOY_05385): Decaprenyl-phosphate N-acetylglucosaminephosphotransferase [K02851; EC 2.7.8.33, 2.7.8.35]

This pathway is O-Antigen repeat unit biosynthesis - Corynebacterium coyleae.
KEGG pathway ccoy00542
Class: Metabolism > Glycan biosynthesis and metabolism
